Oxidative phosphorylation in Aspergillus nidulans FGSC A4

Class: Energy metabolism. Proteins placed by automatic annotation (unreviewed entries).

Member: cytochrome-c oxidase (EC 7.1.1.9). Genes: ANID_20014 (H9D0P5)
  4 Fe(II)-[cytochrome c] + O2 + 8 H(+)(in) = 4 Fe(III)-[cytochrome c] + 2 H2O + 4 H(+)(out) [RHEA:11436]
Other members. Genes: ANIA_10553 (C8V8S9), ANIA_11347 (C8VPK4), ANIA_08118 (Q5AUB2)
